Amino acid metabolism > degradation > branched-chain amino acid > branched-chain alpha-keto acid dehydrogenase complex > E1 2-oxoisovalerate dehydrogenase subcomplex
Sequoiadendron giganteum, MapMan bin assignment (PLAZA 5.0)

Identifier: 4.2.7.2.1
Parent bin: Amino acid metabolism > degradation > branched-chain amino acid > branched-chain alpha-keto acid dehydrogenase complex
Child terms with annotated genes: Amino acid metabolism > degradation > branched-chain amino acid > branched-chain alpha-keto acid dehydrogenase complex > E1 2-oxoisovalerate dehydrogenase subcomplex > subunit alpha (1)

Amino acid metabolism > degradation > branched-chain amino acid > branched-chain alpha-keto acid dehydrogenase complex > E1 2-oxoisovalerate dehydrogenase subcomplex > subunit alpha (1):
SEGI_07053
